# Lipid metabolism > fatty acid biosynthesis > citrate shuttle > mitochondrial dicarboxylate transporter

Organism: Eucalyptus grandis
Source: MapMan bin assignment (PLAZA 5.0)

Genes assigned to this bin (2):
- LOC104422289 (mitochondrial dicarboxylate/tricarboxylate transporter DTC)
- LOC104433771 (mitochondrial dicarboxylate/tricarboxylate transporter DTC)

Identifier: 5.1.1.1
Parent bin: Lipid metabolism > fatty acid biosynthesis > citrate shuttle
